16bestgem Ectocarpus fasciculatus MALE: glutathione-mediated detoxification I
Organism: Ectocarpus fasciculatus
6 reactions and 47 genes.

1. acetyl-CoA:S-substituted L-cysteine N-acetyltransferase (2.3.1.80-RXN)
   an L-cysteine-S-conjugate + acetyl-CoA -> a mercapturate + CoA + H+  (cytosol)
   Genes: E_fasciculatus_M_contig224_7526_1

2. GSHTRAN-RXN
   glutathione + RX -> a glutathione-S-conjugate + Halide  (cytosol)
   Genes: (E_fasciculatus_M_contig214_7169_1) or (E_fasciculatus_M_contig50_14146_1) or (E_fasciculatus_M_contig30_10175_1) or (E_fasciculatus_M_contig80_17800_1) or (E_fasciculatus_M_contig15_3917_1) or (E_fasciculatus_M_contig103_911_1) or (E_fasciculatus_M_contig16_4547_1) or (E_fasciculatus_M_contig16_4554_1 and E_fasciculatus_M_contig16_4553_1) or (E_fasciculatus_M_contig152_4101_1) or (E_fasciculatus_M_contig13_2630_1) or (E_fasciculatus_M_contig15_3918_1) or (E_fasciculatus_M_contig32_10718_1) or (E_fasciculatus_M_contig16_4548_1) or (E_fasciculatus_M_contig28_9256_1) or (E_fasciculatus_M_contig6_15285_1) or (E_fasciculatus_M_contig16_4549_1 and E_fasciculatus_M_contig249_8241_1 and E_fasciculatus_M_contig249_8242_1 and E_fasciculatus_M_contig16_4552_1) or (E_fasciculatus_M_contig241_8099_1) or (E_fasciculatus_M_contig11_1318_1) or (E_fasciculatus_M_contig88_18260_1) or (E_fasciculatus_M_contig114_1660_1) or (E_fasciculatus_M_contig178_5275_1) or (E_fasciculatus_M_contig32_10650_1) or (E_fasciculatus_M_contig12_2055_1) or (E_fasciculatus_M_contig40_12551_1) or (E_fasciculatus_M_contig16_4547_1 and E_fasciculatus_M_contig16_4548_1 and E_fasciculatus_M_contig249_8242_1 and E_fasciculatus_M_contig249_8241_1 and E_fasciculatus_M_contig16_4552_1 and E_fasciculatus_M_contig16_4549_1 and E_fasciculatus_M_contig16_4554_1 and E_fasciculatus_M_contig16_4553_1) or (E_fasciculatus_M_contig6_15280_1) or (E_fasciculatus_M_contig15_3918_1 and E_fasciculatus_M_contig15_3917_1) or (E_fasciculatus_M_contig16_4547_1 and E_fasciculatus_M_contig6_15285_1 and E_fasciculatus_M_contig16_4548_1 and E_fasciculatus_M_contig16_4553_1 and E_fasciculatus_M_contig249_8242_1 and E_fasciculatus_M_contig249_8241_1 and E_fasciculatus_M_contig16_4552_1 and E_fasciculatus_M_contig16_4549_1 and E_fasciculatus_M_contig16_4554_1 and E_fasciculatus_M_contig88_18260_1 and E_fasciculatus_M_contig30_10175_1) or (E_fasciculatus_M_contig156_4274_1) or (E_fasciculatus_M_contig2_6415_1) or (E_fasciculatus_M_contig240_8079_1) or (E_fasciculatus_M_contig16_4549_1 and E_fasciculatus_M_contig249_8241_1) or (E_fasciculatus_M_contig249_8242_1) or (E_fasciculatus_M_contig21_6949_1 and E_fasciculatus_M_contig21_6950_1) or (E_fasciculatus_M_contig178_5275_1 and E_fasciculatus_M_contig12_2055_1) or (E_fasciculatus_M_contig632_15869_1 and E_fasciculatus_M_contig179_5291_1) or (E_fasciculatus_M_contig14_3305_1) or (E_fasciculatus_M_contig68_16394_1) or (E_fasciculatus_M_contig165_4742_1) or (E_fasciculatus_M_contig4_12368_1)

3. RXN-6641
   a glutathione-S-conjugate + H2O -> an (L-cysteinylglycine)-S-conjugate + L-glutamate  (cytosol)
   Genes: E_fasciculatus_M_contig118_1901_1

4. TRANS-RXN-358
   a glutathione-S-conjugate [cytosol] + ATP [cytosol] + H2O [cytosol] -> phosphate [cytosol] + H+ [cytosol] + a glutathione-S-conjugate [extracellular] + ADP [cytosol]
   Genes: (E_fasciculatus_M_contig598_15258_1) or (E_fasciculatus_M_contig120_2179_1) or (E_fasciculatus_M_contig1_99_1)

5. RXN-15124
   2-aminoprop-2-enoate -> 2-iminopropanoate  (cytosol)

6. RXN-15127
   2-iminopropanoate + H2O -> pyruvate + ammonium  (cytosol)
   Genes: (E_fasciculatus_M_contig32_10725_1) or (E_fasciculatus_M_contig65_16037_1)